Fatty acid beta-oxidation in Acinetobacter tjernbergiae DSM 14971 = CIP 107465

Class: Lipid metabolism. Proteins placed by automatic annotation (unreviewed entries).

Member: long-chain-acyl-CoA dehydrogenase (EC 1.3.8.8); medium-chain acyl-CoA dehydrogenase (EC 1.3.8.7). Genes: F990_01983 (V2UZC8)
  a long-chain 2,3-saturated fatty acyl-CoA + oxidized [electron-transfer flavoprotein] + H(+) = a long-chain (2E)-enoyl-CoA + reduced [electron-transfer flavoprotein] [RHEA:17721]
  a medium-chain 2,3-saturated fatty acyl-CoA + oxidized [electron-transfer flavoprotein] + H(+) = a medium-chain (2E)-enoyl-CoA + reduced [electron-transfer flavoprotein] [RHEA:14477]
Member: acetyl-CoA C-acyltransferase (EC 2.3.1.16). Genes: fadA (F990_01381, V2V5H4)
  an acyl-CoA + acetyl-CoA = a 3-oxoacyl-CoA + CoA [RHEA:21564]
Member: 3-hydroxyacyl-CoA dehydrogenase (EC 1.1.1.35). Genes: F990_02504 (V2V167), F990_01380 (V2W818)
  a (3S)-3-hydroxyacyl-CoA + NAD(+) = a 3-oxoacyl-CoA + NADH + H(+) [RHEA:22432]
Other members. Genes: F990_01115 (V2W8L4)
